Pathway: Pyruvate metabolism - Pseudomonas mosselii
KEGG pathway pmol00620
Organism: Pseudomonas mosselii (Prokaryotes > Bacteria > other Gammaproteobacteria > Pseudomonas)
Projected from a reference pathway through KEGG orthologs, so not all of it need apply to this organism.
Only part of this genome's gene assignments is listed here.
Class: Metabolism > Carbohydrate metabolism

[Pyruvate oxidation, pyruvate => acetyl-CoA (module M00307, complete in this genome)]
1) Pyruvate + Thiamin diphosphate => 2-(alpha-Hydroxyethyl)thiamine diphosphate. Pyruvate + Thiamin diphosphate <=> 2-(alpha-Hydroxyethyl)thiamine diphosphate + CO2 (R00014, EC 1.2.4.1). Catalysed by pyruvate dehydrogenase E1 component: aceE (CLJ08_14640).
2) 2-(alpha-Hydroxyethyl)thiamine diphosphate + Enzyme N6-(lipoyl)lysine <=> [Dihydrolipoyllysine-residue acetyltransferase] S-acetyldihydrolipoyllysine + Thiamin diphosphate (R03270, EC 1.2.4.1). Catalysed by pyruvate dehydrogenase E1 component: aceE.
3) [Dihydrolipoyllysine-residue acetyltransferase] S-acetyldihydrolipoyllysine <=> Acetyl-CoA + Enzyme N6-(dihydrolipoyl)lysine. Acetyl-CoA + Enzyme N6-(dihydrolipoyl)lysine <=> CoA + [Dihydrolipoyllysine-residue acetyltransferase] S-acetyldihydrolipoyllysine (R02569, EC 2.3.1.12). Catalysed by pyruvate dehydrogenase E2 component (dihydrolipoyllysine-residue acetyltransferase): aceF (CLJ08_14635).
Alternative to steps 1-3: Pyruvate => Acetyl-CoA. Pyruvate + CoA + NAD+ <=> Acetyl-CoA + CO2 + NADH + H+ (R00209, EC 1.2.1.104). Catalysed by pyruvate dehydrogenase E1 component: aceE; dihydrolipoyl dehydrogenase: lpdA (CLJ08_04375), lpdA (CLJ08_13080), lpdA (CLJ08_20260); pyruvate dehydrogenase E2 component (dihydrolipoyllysine-residue acetyltransferase): aceF.
4) Enzyme N6-(dihydrolipoyl)lysine <=> Enzyme N6-(lipoyl)lysine. Enzyme N6-(dihydrolipoyl)lysine + NAD+ <=> Enzyme N6-(lipoyl)lysine + NADH + H+ (R07618, EC 1.8.1.4). Catalysed by dihydrolipoyl dehydrogenase: lpdA.

[Further reactions]
Oxaloacetate <=> (S)-Malate. (S)-Malate + NAD+ <=> Oxaloacetate + NADH + H+ (R00342, EC 1.1.1.37). Catalysed by malate dehydrogenase: CLJ08_01775.
Phosphoenolpyruvate => Pyruvate. ATP + Pyruvate <=> ADP + Phosphoenolpyruvate (R00200, EC 2.7.1.40). Catalysed by pyruvate kinase: pyk (CLJ08_07690), pyk (CLJ08_20795).
Acetate <=> Acetyl adenylate. ATP + Acetate <=> Diphosphate + Acetyl adenylate (R00316, EC 6.2.1.1). Catalysed by acetyl-CoA synthetase: acs (CLJ08_20105).
Acetyl adenylate <=> Acetyl-CoA. Acetyl adenylate + CoA <=> AMP + Acetyl-CoA (R00236, EC 6.2.1.1). Catalysed by acetyl-CoA synthetase: acs.
Acetyl-CoA => Acetoacetyl-CoA. 2 Acetyl-CoA <=> CoA + Acetoacetyl-CoA (R00238, EC 2.3.1.9). Catalysed by acetyl-CoA C-acetyltransferase: CLJ08_03965, CLJ08_16655, CLJ08_17060, CLJ08_23825, CLJ08_24320.
Pyruvate => Oxaloacetate. ATP + Pyruvate + HCO3- <=> ADP + Orthophosphate + Oxaloacetate (R00344, EC 6.4.1.1). Catalysed by pyruvate carboxylase subunit A: CLJ08_13185; pyruvate carboxylase subunit B: oadA (CLJ08_13190).
Acetate <=> Acetyl-CoA. Succinyl-CoA + Acetate <=> Acetyl-CoA + Succinate (R10343, EC 2.8.3.18). Catalysed by succinyl-CoA:acetate CoA-transferase: CLJ08_13630.
Acetyl-CoA => Malonyl-CoA. ATP + Acetyl-CoA + HCO3- <=> ADP + Orthophosphate + Malonyl-CoA (R00742, EC 6.4.1.2). Catalysed by acetyl-CoA carboxylase, biotin carboxylase subunit: CLJ08_24145.
Acetyl-CoA => alpha-Isopropylmalate. alpha-Isopropylmalate + CoA <=> Acetyl-CoA + 3-Methyl-2-oxobutanoic acid + H2O (R01213, EC 2.3.3.13). Catalysed by 2-isopropylmalate synthase: leuA (CLJ08_18150).
Oxaloacetate <=> Phosphoenolpyruvate. ATP + Oxaloacetate <=> ADP + Phosphoenolpyruvate + CO2 (R00341, EC 4.1.1.49). Catalysed by phosphoenolpyruvate carboxykinase (ATP): CLJ08_14040.
Phosphoenolpyruvate => Pyruvate. Nucleoside triphosphate + Pyruvate <=> NDP + Phosphoenolpyruvate (R02320, EC 2.7.1.40). Catalysed by pyruvate kinase: pyk.
(S)-Malate <=> Oxaloacetate. (S)-Malate + FAD <=> Oxaloacetate + FADH2 (R01257, EC 1.1.5.4). Catalysed by malate dehydrogenase (quinone): mqo (CLJ08_08685), mqo (CLJ08_19345), mqo (CLJ08_21555), mqo (CLJ08_23655).
(S)-Lactate => Pyruvate. (S)-Lactate + 2 Ferricytochrome c <=> Pyruvate + 2 Ferrocytochrome c + 2 H+ (R00196, EC 1.1.2.3). Catalysed by L-lactate dehydrogenase (cytochrome): lldD (CLJ08_09645).
Acetaldehyde <=> Acetate. Acetaldehyde + NADP+ + H2O <=> Acetate + NADPH + H+ (R00711, EC 1.2.1.-). Catalysed by aldehyde dehydrogenase: CLJ08_15810.
Ethanol <=> Acetaldehyde. Ethanol + NAD+ <=> Acetaldehyde + NADH + H+ (R00754, EC 1.1.1.1). Catalysed by S-(hydroxymethyl)glutathione dehydrogenase / alcohol dehydrogenase: CLJ08_18820; alcohol dehydrogenase: CLJ08_00720.
Methylglyoxal => (R)-Lactate. (R)-Lactate <=> Methylglyoxal + H2O (R09796, EC 4.2.1.130). Catalysed by D-lactate dehydratase / protein deglycase: CLJ08_01895.
(R)-S-Lactoylglutathione <=> Methylglyoxal. (R)-S-Lactoylglutathione <=> Glutathione + Methylglyoxal (R02530, EC 4.4.1.5). Catalysed by lactoylglutathione lyase: gloA (CLJ08_26265).

[Modules complete in this genome]
Pyruvate oxidation, pyruvate => acetyl-CoA (M00307)
